Organism: Streptomyces griseus subsp. griseus NBRC 13350. Proteins placed by automatic annotation (unreviewed entries).

Sub-pathway: L-threonine from L-aspartate
Step 1 of 5: aspartate kinase (EC 2.7.2.4). Genes: ask (SGR_3372, B1VM91), griJ (SGR_4250, B1VTI9)
  L-aspartate + ATP = 4-phospho-L-aspartate + ADP [RHEA:23776]
Step 2 of 5: aspartate-semialdehyde dehydrogenase (EC 1.2.1.11). Genes: asd2 (SGR_4887, B1VX70)
  L-aspartate 4-semialdehyde + phosphate + NADP(+) = 4-phospho-L-aspartate + NADPH + H(+) [RHEA:24284]
Step 3 of 5: homoserine dehydrogenase (EC 1.1.1.3). Genes: SGR_2182 (B1W0C2)
  L-homoserine + NAD(+) = L-aspartate 4-semialdehyde + NADH + H(+) [RHEA:15757]
  L-homoserine + NADP(+) = L-aspartate 4-semialdehyde + NADPH + H(+) [RHEA:15761]
Step 4 of 5: homoserine kinase (EC 2.7.1.39). Genes: thrB (SGR_2180, B1W0C0)
  L-homoserine + ATP = O-phospho-L-homoserine + ADP + H(+) [RHEA:13985]
Step 5 of 5: threonine synthase (EC 4.2.3.1). Genes: SGR_2181 (B1W0C1)
  O-phospho-L-homoserine + H2O = L-threonine + phosphate [RHEA:10840]

Pathway: L-threonine biosynthesis (amino-acid biosynthesis) in Streptomyces griseus subsp. griseus NBRC 13350.
